MapMan bin: Cell cycle organisation > organellar DNA replication > genome stability maintenance
Species: Miscanthus sinensis
Database: MapMan bin assignment (PLAZA 5.0)
Identifier: 13.5.8
Parent bin: Cell cycle organisation > organellar DNA replication
Child terms with annotated genes: Cell cycle organisation > organellar DNA replication > genome stability maintenance > recombinase (RecA) (6); Cell cycle organisation > organellar DNA replication > genome stability maintenance > DNA translocase (RecG) (1); Cell cycle organisation > organellar DNA replication > genome stability maintenance > RecA-activity modulator (RecX) (2); Cell cycle organisation > organellar DNA replication > genome stability maintenance > RecA-activity effector (RadA) (2); Cell cycle organisation > organellar DNA replication > genome stability maintenance > regulatory factor (MSH1) (2)

Cell cycle organisation > organellar DNA replication > genome stability maintenance > recombinase (RecA) (6):
- MisinT219000
- MisinT226700
- Misin01G139900
- Misin02G135000
- Misin05G396000
- Misin05G355100

Cell cycle organisation > organellar DNA replication > genome stability maintenance > DNA translocase (RecG) (1):
Misin07G464300

Cell cycle organisation > organellar DNA replication > genome stability maintenance > RecA-activity modulator (RecX) (2):
Misin11G257000, Misin12G266500

Cell cycle organisation > organellar DNA replication > genome stability maintenance > RecA-activity effector (RadA) (2):
Misin18G045000, Misin19G040900

Cell cycle organisation > organellar DNA replication > genome stability maintenance > regulatory factor (MSH1) (2):
Misin11G135800, Misin12G142000
